Protein glycosylation in Zosterops hypoxanthus

Class: Protein modification. Proteins placed by automatic annotation (unreviewed entries).

Member: alpha-1,3-mannosyl-glycoprotein 2-beta-N-acetylglucosaminyltransferase (EC 2.4.1.101). Genes: Mgat1 (ZOSHYP_R14668, A0A7L2KJ08)
  N(4)-(alpha-D-Man-(1->3)-[alpha-D-Man-(1->3)-[alpha-D-Man-(1->6)]-alpha-D-Man-(1->6)]-beta-D-Man-(1->4)-beta-D-GlcNAc-(1->4)-beta-D-GlcNAc)-L-asparaginyl-[protein] (N-glucan mannose isomer 5A1,2) + UDP-N-acetyl-alpha-D-glucosamine = N(4)-{beta-D-GlcNAc-(1->2)-alpha-D-Man-(1->3)-[alpha-D-Man-(1->3)-[alpha-D-Man-(1->6)]-alpha-D-Man-(1->6)]-beta-D-Man-(1->4)-beta-D-GlcNAc-(1->4)-beta-D-GlcNAc}-L-asparaginyl-[protein] + UDP + H(+) [RHEA:11456]
Member: alpha-1,6-mannosyl-glycoprotein 2-beta-N-acetylglucosaminyltransferase (EC 2.4.1.143). Genes: Mgat2 (ZOSHYP_R14707, A0A7L2KJI2)
  an N(4)-{beta-D-GlcNAc-(1->2)-alpha-D-Man-(1->3)-[alpha-D-Man-(1->6)]-beta-D-Man-(1->4)-beta-D-GlcNAc-(1->4)-beta-D-GlcNAc}-L-asparaginyl-[protein] + UDP-N-acetyl-alpha-D-glucosamine = N(4)-{beta-D-GlcNAc-(1->2)-alpha-D-Man-(1->3)-[beta-D-GlcNAc-(1->2)-alpha-D-Man-(1->6)]-beta-D-Man-(1->4)-beta-D-GlcNAc-(1->4)-beta-D-GlcNAc}-L-asparaginyl-[protein] + UDP + H(+) [RHEA:12941]
Member: glycoprotein 6-alpha-L-fucosyltransferase (EC 2.4.1.68). Genes: Fut8 (ZOSHYP_R10107, A0A7L2KHN7)
  N(4)-{beta-D-GlcNAc-(1->2)-alpha-D-Man-(1->3)-[beta-D-GlcNAc-(1->2)-alpha-D-Man-(1->6)]-beta-D-Man-(1->4)-beta-D-GlcNAc-(1->4)-beta-D-GlcNAc}-L-asparaginyl-[protein] + GDP-beta-L-fucose = an N(4)-{beta-D-GlcNAc-(1->2)-alpha-D-Man-(1->3)-[beta-D-GlcNAc-(1->2)-alpha-D-Man-(1->6)]-beta-D-Man-(1->4)-beta-D-GlcNAc-(1->4)-[alpha-L-Fuc-(1->6)]-beta-D-GlcNAc}-L-asparaginyl-[protein] + GDP + H(+) [RHEA:12985]
Member: UDP-N-acetylglucosamine--dolichyl-phosphate N-acetylglucosaminephosphotransferase (EC 2.7.8.15). Genes: Dpagt1 (ZOSHYP_R06012, A0A7L2K618)
  a di-trans,poly-cis-dolichyl phosphate + UDP-N-acetyl-alpha-D-glucosamine = an N-acetyl-alpha-D-glucosaminyl-diphospho-di-trans,poly-cis-dolichol + UMP [RHEA:13289]
Member: dolichyldiphosphatase (EC 3.6.1.43). Genes: Dolpp1 (ZOSHYP_R09227, A0A7L2KW85)
  a di-trans,poly-cis-dolichyl diphosphate + H2O = a di-trans,poly-cis-dolichyl phosphate + phosphate + H(+) [RHEA:14385]
Member: xylosylprotein 4-beta-galactosyltransferase (EC 2.4.1.133). Genes: B4galt7 (ZOSHYP_R04632, A0A7L2KB13)
  3-O-(beta-D-xylosyl)-L-seryl-[protein] + UDP-alpha-D-galactose = 3-O-(beta-D-galactosyl-(1->4)-beta-D-xylosyl)-L-seryl-[protein] + UDP + H(+) [RHEA:15297]
Member: N-acetylgalactosaminide beta-1,3-galactosyltransferase (EC 2.4.1.122). Genes: C1galt1 (ZOSHYP_R06345, A0A7L2K7F9), C1galt1a (ZOSHYP_R14501, A0A7L2KX60)
  an N-acetyl-alpha-D-galactosaminyl derivative + UDP-alpha-D-galactose = a beta-D-galactosyl-(1->3)-N-acetyl-alpha-D-galactosaminyl derivative + UDP + H(+) [RHEA:15621]
Member: alpha-1,6-mannosyl-glycoprotein 6-beta-N-acetylglucosaminyltransferase (EC 2.4.1.155). Genes: Mgat5b (ZOSHYP_R06732, A0A7L2KSQ4), Mgat5 (ZOSHYP_R05524, A0A7L2KVH6)
  N(4)-{beta-D-GlcNAc-(1->2)-[beta-D-GlcNAc-(1->4)]-alpha-D-Man-(1->3)-[beta-D-GlcNAc-(1->2)-alpha-D-Man-(1->6)]-beta-D-Man-(1->4)-beta-D-GlcNAc-(1->4)-beta-D-GlcNAc}-L-asparaginyl-[protein] + UDP-N-acetyl-alpha-D-glucosamine = N(4)-{beta-D-GlcNAc-(1->2)-[beta-D-GlcNAc-(1->4)]-alpha-D-Man-(1->3)-[beta-D-GlcNAc-(1->2)-[beta-D-GlcNAc-(1->6)]-alpha-D-Man-(1->6)]-beta-D-Man-(1->4)-beta-D-GlcNAc-(1->4)-beta-D-GlcNAc}-L-asparaginyl-[protein] + UDP + H(+) [RHEA:16921]
Member: N-acetyllactosamine synthase (EC 2.4.1.90). Genes: B4galt1 (ZOSHYP_R10016, A0A7L2K887), B4galt2 (ZOSHYP_R00289, A0A7L2KKT5), B4galt4 (ZOSHYP_R08688, A0A7L2KKU3)
  N-acetyl-D-glucosamine + UDP-alpha-D-galactose = beta-D-galactosyl-(1->4)-N-acetyl-D-glucosamine + UDP + H(+) [RHEA:17745]
Member: dolichyl-phosphate beta-D-mannosyltransferase (EC 2.4.1.83). Genes: Dpm1 (ZOSHYP_R13788, A0A7L2L5F4)
  a di-trans,poly-cis-dolichyl phosphate + GDP-alpha-D-mannose = a di-trans,poly-cis-dolichyl beta-D-mannosyl phosphate + GDP [RHEA:21184]
Member: dolichyl-diphosphooligosaccharide--protein glycotransferase (EC 2.4.99.18). Genes: Stt3a (ZOSHYP_R02703, A0A7L2K2L5), Stt3b (ZOSHYP_R09931, A0A7L2KKD2)
  a di-trans,poly-cis-dolichyl diphosphooligosaccharide + L-asparaginyl-[protein] = N(4)-(oligosaccharide-(1->4)-N-acetyl-beta-D-glucosaminyl-(1->4)-N-acetyl-beta-D-glucosaminyl)-L-asparaginyl-[protein] + a di-trans,poly-cis-dolichyl diphosphate + H(+) [RHEA:22980]
Member: galactosylgalactosylxylosylprotein 3-beta-glucuronosyltransferase (EC 2.4.1.135). Genes: B3gat1_0 (ZOSHYP_R06861, A0A7L2KGZ0), B3gat1_1 (ZOSHYP_R03876, A0A7L2KKJ2), B3gat2 (ZOSHYP_R02258, A0A7L2KMY0)
  3-O-(beta-D-galactosyl-(1->3)-beta-D-galactosyl-(1->4)-beta-D-xylosyl)-L-seryl-[protein] + UDP-alpha-D-glucuronate = 3-O-(beta-D-GlcA-(1->3)-beta-D-Gal-(1->3)-beta-D-Gal-(1->4)-beta-D-Xyl)-L-seryl-[protein] + UDP + H(+) [RHEA:24168]
Member: GDP-Man:Man1GlcNAc2-PP-dolichol alpha-1,3-mannosyltransferase (EC 2.4.1.132); GDP-Man:Man2GlcNAc2-PP-dolichol alpha-1,6-mannosyltransferase (EC 2.4.1.257). Genes: Alg2 (ZOSHYP_R07085, A0A7L2L131)
  a beta-D-Man-(1->4)-beta-D-GlcNAc-(1->4)-alpha-D-GlcNAc-diphospho-di-trans,poly-cis-dolichol + GDP-alpha-D-mannose = an alpha-D-Man-(1->3)-beta-D-Man-(1->4)-beta-D-GlcNAc-(1->4)-alpha-D-GlcNAc-diphospho-di-trans,poly-cis-dolichol + GDP + H(+) [RHEA:29515]
  an alpha-D-Man-(1->3)-beta-D-Man-(1->4)-beta-D-GlcNAc-(1->4)-alpha-D-GlcNAc-diphospho-di-trans,poly-cis-dolichol + GDP-alpha-D-mannose = an alpha-D-Man-(1->3)-[alpha-D-Man-(1->6)]-beta-D-Man-(1->4)-beta-D-GlcNAc-(1->4)-alpha-D-GlcNAc-diphospho-di-trans,poly-cis-dolichol + GDP + H(+) [RHEA:29519]
  an alpha-D-Man-(1->6)-beta-D-Man-(1->4)-beta-D-GlcNAc-(1->4)-alpha-D-GlcNAc-diphospho-di-trans,poly-cis-dolichol + GDP-alpha-D-mannose = an alpha-D-Man-(1->3)-[alpha-D-Man-(1->6)]-beta-D-Man-(1->4)-beta-D-GlcNAc-(1->4)-alpha-D-GlcNAc-diphospho-di-trans,poly-cis-dolichol + GDP + H(+) [RHEA:79027]
  a beta-D-Man-(1->4)-beta-D-GlcNAc-(1->4)-alpha-D-GlcNAc-diphospho-di-trans,poly-cis-dolichol + GDP-alpha-D-mannose = an alpha-D-Man-(1->6)-beta-D-Man-(1->4)-beta-D-GlcNAc-(1->4)-alpha-D-GlcNAc-diphospho-di-trans,poly-cis-dolichol + GDP + H(+) [RHEA:79023]
Member: GDP-Man:Man3GlcNAc2-PP-dolichol alpha-1,2-mannosyltransferase (EC 2.4.1.131). Genes: Alg11 (ZOSHYP_R00677, A0A7L2L054)
  an alpha-D-Man-(1->3)-[alpha-D-Man-(1->6)]-beta-D-Man-(1->4)-beta-D-GlcNAc-(1->4)-alpha-D-GlcNAc-diphospho-di-trans,poly-cis-dolichol + 2 GDP-alpha-D-mannose = an alpha-D-Man-(1->2)-alpha-D-Man-(1->2)-alpha-D-Man-(1->3)-[alpha-D-Man-(1->6)]-beta-D-Man-(1->4)-beta-D-GlcNAc-(1->4)-alpha-D-GlcNAc-diphospho-di-trans,poly-cis-dolichol + 2 GDP + 2 H(+) [RHEA:29523]
Member: dolichyl-P-Man:Man5GlcNAc2-PP-dolichol alpha-1,3-mannosyltransferase (EC 2.4.1.258). Genes: Alg3 (ZOSHYP_R03042, A0A7L2KJ49)
  an alpha-D-Man-(1->2)-alpha-D-Man-(1->2)-alpha-D-Man-(1->3)-[alpha-D-Man-(1->6)]-beta-D-Man-(1->4)-beta-D-GlcNAc-(1->4)-alpha-D-GlcNAc-diphospho-di-trans,poly-cis-dolichol + a di-trans,poly-cis-dolichyl beta-D-mannosyl phosphate = an alpha-D-Man-(1->2)-alpha-D-Man-(1->2)-alpha-D-Man-(1->3)-[alpha-D-Man-(1->3)-alpha-D-Man-(1->6)]-beta-D-Man-(1->4)-beta-D-GlcNAc-(1->4)-alpha-D-GlcNAc-diphospho-di-trans,poly-cis-dolichol + a di-trans,poly-cis-dolichyl phosphate + H(+) [RHEA:29527]
Member: dolichyl-P-Man:Man7GlcNAc2-PP-dolichol alpha-1,6-mannosyltransferase (EC 2.4.1.260). Genes: Alg12 (ZOSHYP_R12636, A0A7L2K519)
  an alpha-D-Man-(1->2)-alpha-D-Man-(1->2)-alpha-D-Man-(1->3)-[alpha-D-Man-(1->2)-alpha-D-Man-(1->3)-alpha-D-Man-(1->6)]-beta-D-Man-(1->4)-beta-D-GlcNAc-(1->4)-alpha-D-GlcNAc-diphospho-di-trans,poly-cis-dolichol + a di-trans,poly-cis-dolichyl beta-D-mannosyl phosphate = an alpha-D-Man-(1->2)-alpha-D-Man-(1->2)-alpha-D-Man-(1->3)-[alpha-D-Man-(1->2)-alpha-D-Man-(1->3)-[alpha-D-Man-(1->6)]-alpha-D-Man-(1->6)]-beta-D-Man-(1->4)-beta-D-GlcNAc-(1->4)-alpha-D-GlcNAc-diphospho-di-trans,poly-cis-dolichol + a di-trans,poly-cis-dolichyl phosphate + H(+) [RHEA:29535]
Member: dolichyl-P-Glc:Man9GlcNAc2-PP-dolichol alpha-1,3-glucosyltransferase (EC 2.4.1.267). Genes: Alg6 (ZOSHYP_R14486, A0A7L2KGH6)
  an alpha-D-Man-(1->2)-alpha-D-Man-(1->2)-alpha-D-Man-(1->3)-[alpha-D-Man-(1->2)-alpha-D-Man-(1->3)-[alpha-D-Man-(1->2)-alpha-D-Man-(1->6)]-alpha-D-Man-(1->6)]-beta-D-Man-(1->4)-beta-D-GlcNAc-(1->4)-alpha-D-GlcNAc-diphospho-di-trans,poly-cis-dolichol + a di-trans,poly-cis-dolichyl beta-D-glucosyl phosphate = an alpha-D-Glc-(1->3)-alpha-D-Man-(1->2)-alpha-D-Man-(1->2)-alpha-D-Man-(1->3)-[alpha-D-Man-(1->2)-alpha-D-Man-(1->3)-[alpha-D-Man-(1->2)-alpha-D-Man-(1->6)]-alpha-D-Man-(1->6)]-beta-D-Man-(1->4)-beta-D-GlcNAc-(1->4)-alpha-D-GlcNAc-diphospho-di-trans,poly-cis-dolichol + a di-trans,poly-cis-dolichyl phosphate + H(+) [RHEA:30635]
Member: glucosylceramide beta-1,4-galactosyltransferase (EC 2.4.1.274). Genes: B4galt6 (ZOSHYP_R09820, A0A7L2KBK3), B4galt5 (ZOSHYP_R01004, A0A7L2L0J7)
  a beta-D-glucosyl-(1<->1')-N-acylsphing-4-enine + UDP-alpha-D-galactose = a beta-D-Gal-(1->4)-beta-D-Glc-(1<->1)-Cer(d18:1(4E)) + UDP + H(+) [RHEA:31495]
Member: protein O-mannose beta-1,4-N-acetylglucosaminyltransferase (EC 2.4.1.312). Genes: Pomgnt2 (ZOSHYP_R07334, A0A7L2KT62)
  3-O-(alpha-D-mannosyl)-L-threonyl-[protein] + UDP-N-acetyl-alpha-D-glucosamine = 3-O-(N-acetyl-beta-D-glucosaminyl-(1->4)-alpha-D-mannosyl)-L-threonyl-[protein] + UDP + H(+) [RHEA:37663]
Member. Genes: B4gat1 (ZOSHYP_R11563, A0A7L2KSF0)
  3-O-[beta-D-Xyl-(1->4)-Rib-ol-P-Rib-ol-P-3-beta-D-GalNAc-(1->3)-beta-D-GlcNAc-(1->4)-(O-6-P-alpha-D-Man)]-Thr-[protein] + UDP-alpha-D-glucuronate = 3-O-[beta-D-GlcA-(1->3)-beta-D-Xyl-(1->4)-Rib-ol-P-Rib-ol-P-3-beta-D-GalNAc-(1->3)-beta-D-GlcNAc-(1->4)-(O-6-P-alpha-D-Man)]-Thr-[protein] + UDP + H(+) [RHEA:46860]
Member: polypeptide N-acetylgalactosaminyltransferase (EC 2.4.1.41). Genes: Galntl6 (ZOSHYP_R12541, A0A7L2K565), Galnt10 (ZOSHYP_R09120, A0A7L2K5T9), Galnt16 (ZOSHYP_R12130, A0A7L2KBM3), Galnt14 (ZOSHYP_R12657, A0A7L2KE31), Galnt2 (ZOSHYP_R11384, A0A7L2KSY4), Galnt3 (ZOSHYP_R09152, A0A7L2KY22), Galnt6 (ZOSHYP_R12670, A0A7L2L1S4)
  L-threonyl-[protein] + UDP-N-acetyl-alpha-D-galactosamine = a 3-O-[N-acetyl-alpha-D-galactosaminyl]-L-threonyl-[protein] + UDP + H(+) [RHEA:52424]
  L-seryl-[protein] + UDP-N-acetyl-alpha-D-galactosamine = a 3-O-[N-acetyl-alpha-D-galactosaminyl]-L-seryl-[protein] + UDP + H(+) [RHEA:23956]
Member: ditrans,polycis-polyprenyl diphosphate synthase [(2E,6E)-farnesyl diphosphate specific] (EC 2.5.1.87). Genes: Nus1 (ZOSHYP_R11140, A0A7L2KJ70)
  n isopentenyl diphosphate + (2E,6E)-farnesyl diphosphate = a di-trans,poly-cis-polyprenyl diphosphate + n diphosphate [RHEA:53008]
Member: dolichyl-phosphate-mannose--protein mannosyltransferase (EC 2.4.1.109). Genes: Pomt1 (ZOSHYP_R01991, A0A7L2L0Y3)
  a di-trans,poly-cis-dolichyl beta-D-mannosyl phosphate + L-threonyl-[protein] = 3-O-(alpha-D-mannosyl)-L-threonyl-[protein] + a di-trans,poly-cis-dolichyl phosphate + H(+) [RHEA:53396]
  a di-trans,poly-cis-dolichyl beta-D-mannosyl phosphate + L-seryl-[protein] = 3-O-(alpha-D-mannosyl)-L-seryl-[protein] + a di-trans,poly-cis-dolichyl phosphate + H(+) [RHEA:17377]
Member: D-ribitol-5-phosphate cytidylyltransferase (EC 2.7.7.40). Genes: Ispd (ZOSHYP_R02182, A0A7L2K9J4)
  D-ribose 5-phosphate + CTP + H(+) = CDP-D-ribose + diphosphate [RHEA:53872]
  D-ribitol 5-phosphate + CTP + H(+) = CDP-L-ribitol + diphosphate [RHEA:12456]
  D-ribulose 5-phosphate + CTP + H(+) = CDP-D-ribulose + diphosphate [RHEA:53612]
Member. Genes: Pomgnt1 (ZOSHYP_R07720, A0A7L2KTC2)
  3-O-(alpha-D-mannosyl)-L-threonyl-[protein] + UDP-N-acetyl-alpha-D-glucosamine = 3-O-(N-acetyl-beta-D-glucosaminyl-(1->2)-alpha-D-mannosyl)-L-threonyl-[protein] + UDP + H(+) [RHEA:54128]
Member. Genes: Fut7 (ZOSHYP_R09412, A0A7L2K6E5)
  an N-acetyl-alpha-neuraminyl-(2->3)-beta-D-galactosyl-(1->4)-N-acetyl-beta-D-glucosaminyl derivative + GDP-beta-L-fucose = an alpha-Neu5Ac-(2->3)-beta-D-Gal-(1->4)-[alpha-L-Fuc-(1->3)]-beta-D-GlcNAc derivative + GDP + H(+) [RHEA:56076]
Member: 4-galactosyl-N-acetylglucosaminide 3-alpha-L-fucosyltransferase (EC 2.4.1.152). Genes: Fut9 (ZOSHYP_R14634, A0A7L2KCZ6)
  an N-acetyl-alpha-neuraminyl-(2->3)-beta-D-galactosyl-(1->4)-N-acetyl-beta-D-glucosaminyl derivative + GDP-beta-L-fucose = an alpha-Neu5Ac-(2->3)-beta-D-Gal-(1->4)-[alpha-L-Fuc-(1->3)]-beta-D-GlcNAc derivative + GDP + H(+) [RHEA:56076]
  a beta-D-galactosyl-(1->4)-N-acetyl-beta-D-glucosaminyl derivative + GDP-beta-L-fucose = a beta-D-galactosyl-(1->4)-[alpha-L-fucosyl-(1->3)]-N-acetyl-beta-D-glucosaminyl derivative + GDP + H(+) [RHEA:14257]
  a neolactoside nLc4Cer + GDP-beta-L-fucose = a neolactoside III(3)-alpha-Fuc-nLc4Cer + GDP + H(+) [RHEA:48376]
  an alpha-Neu5Ac-(2->3)-beta-D-Gal-(1->4)-beta-D-GlcNAc-(1->3)-beta-D-Gal-(1->4)-beta-D-GlcNAc derivative + GDP-beta-L-fucose = an alpha-Neu5Ac-(2->3)-beta-D-Gal-(1->4)-beta-D-GlcNAc-(1->3)-beta-D-Gal-(1->4)-[alpha-L-Fuc-(1->3)]-beta-D-GlcNAc derivative + GDP + H(+) [RHEA:68044]
  alpha-N-glycoloylneuraminosyl-(2->3)-beta-D-galactosyl-(1->4)-N-acetyl-beta-D-glucosaminyl-(1->3)-beta-D-galactosyl-(1->4)-N-acetyl-beta-D-glucosaminyl-(1->3)-beta-D-galactosyl-(1->4)-beta-D-glucosyl-(1<->1')-ceramide + GDP-beta-L-fucose = alpha-N-glycoloylneuraminosyl-(2->3)-beta-D-galactosyl-(1->4)-N-acetyl-beta-D-glucosaminyl-(1->3)-beta-D-galactosyl-(1->4)-[alpha-L-fucosyl-(1->3)]-N-acetyl-beta-D-glucosaminyl-(1->3)-beta-D-galactosyl-(1->4)-beta-D-glucosyl-(1<->1')-ceramide + GDP + H(+) [RHEA:48388]
  beta-D-Gal-(1->4)-beta-D-GlcNAc-(1->3)-beta-D-Gal-(1->4)-D-Glc + GDP-beta-L-fucose = beta-D-Gal-(1->4)-[alpha-L-Fuc-(1->3)]-beta-D-GlcNAc-(1->3)-beta-D-Gal-(1->4)-D-Glc + GDP + H(+) [RHEA:77187]
  an alpha-L-Fuc-(1->2)-beta-D-Gal-(1->4)-beta-D-GlcNAc derivative + GDP-beta-L-fucose = an alpha-L-Fuc-(1->2)-beta-D-Gal-(1->4)-[alpha-L-Fuc-(1->3)]-beta-D-GlcNAc derivative + GDP + H(+) [RHEA:77191]
  alpha-D-galactosyl-(1->3)-beta-D-galactosyl-(1->4)-N-acetyl-beta-D-glucosaminyl-(1->3)-beta-D-galactosyl-(1->4)-beta-D-glucosyl-(1<->1')-ceramide + GDP-beta-L-fucose = a neolactoside IV(3)-alpha-Gal,III(3)-alpha-Fuc-nLc4Cer + GDP + H(+) [RHEA:48380]
Member: 4-galactosyl-N-acetylglucosaminide 3-alpha-L-fucosyltransferase (EC 2.4.1.152). Genes: Fut4 (ZOSHYP_R09219, A0A7L2KZU8)
  an N-acetyl-alpha-neuraminyl-(2->3)-beta-D-galactosyl-(1->4)-N-acetyl-beta-D-glucosaminyl derivative + GDP-beta-L-fucose = an alpha-Neu5Ac-(2->3)-beta-D-Gal-(1->4)-[alpha-L-Fuc-(1->3)]-beta-D-GlcNAc derivative + GDP + H(+) [RHEA:56076]
  a beta-D-galactosyl-(1->4)-N-acetyl-beta-D-glucosaminyl derivative + GDP-beta-L-fucose = a beta-D-galactosyl-(1->4)-[alpha-L-fucosyl-(1->3)]-N-acetyl-beta-D-glucosaminyl derivative + GDP + H(+) [RHEA:14257]
  an alpha-Neu5Ac-(2->3)-beta-D-Gal-(1->4)-beta-D-GlcNAc-(1->3)-beta-D-Gal-(1->4)-beta-D-GlcNAc derivative + GDP-beta-L-fucose = an alpha-Neu5Ac-(2->3)-beta-D-Gal-(1->4)-beta-D-GlcNAc-(1->3)-beta-D-Gal-(1->4)-[alpha-L-Fuc-(1->3)]-beta-D-GlcNAc derivative + GDP + H(+) [RHEA:68044]
  an alpha-Neu5Ac-(2->3)-beta-D-Gal-(1->4)-beta-D-GlcNAc6S derivative + GDP-beta-L-fucose = an alpha-Neu5Ac-(2->3)-beta-D-Gal-(1->4)-[alpha-L-Fuc-(1->3)]-beta-D-GlcNAc6S derivative + GDP + H(+) [RHEA:62004]
Member. Genes: Uggt1 (ZOSHYP_R02459, A0A7L2KFM3)
  N(4)-(alpha-D-Man-(1->2)-alpha-D-Man-(1->2)-alpha-D-Man-(1->3)-[alpha-D-Man-(1->2)-alpha-D-Man-(1->3)-[alpha-D-Man-(1->2)-alpha-D-Man-(1->6)]-alpha-D-Man-(1->6)]-beta-D-Man-(1->4)-beta-D-GlcNAc-(1->4)-beta-D-GlcNAc)-L-asparaginyl-[protein] (N-glucan mannose isomer 9A1,2,3B1,2,3) + UDP-alpha-D-glucose = N(4)-(alpha-D-Glc-(1->3)-alpha-D-Man-(1->2)-alpha-D-Man-(1->2)-alpha-D-Man-(1->3)-[alpha-D-Man-(1->2)-alpha-D-Man-(1->3)-[alpha-D-Man-(1->2)-alpha-D-Man-(1->6)]-alpha-D-Man-(1->6)]-beta-D-Man-(1->4)-beta-D-GlcNAc-(1->4)-beta-D-GlcNAc)-L-asparaginyl-[protein] + UDP + H(+) [RHEA:61304]
Member: peptide-O-fucosyltransferase (EC 2.4.1.221). Genes: Pofut1 (ZOSHYP_R05931, A0A7L2L0X3)
  L-seryl-[protein] + GDP-beta-L-fucose = 3-O-(alpha-L-fucosyl)-L-seryl-[protein] + GDP + H(+) [RHEA:63644]
  L-threonyl-[protein] + GDP-beta-L-fucose = 3-O-(alpha-L-fucosyl)-L-threonyl-[protein] + GDP + H(+) [RHEA:70491]
Member: peptide-O-fucosyltransferase (EC 2.4.1.221). Genes: Fut11 (ZOSHYP_R14143, A0A7L2KC76), Fut10 (ZOSHYP_R10098, A0A7L2KUU2)
  L-threonyl-[protein] + GDP-beta-L-fucose = 3-O-(alpha-L-fucosyl)-L-threonyl-[protein] + GDP + H(+) [RHEA:70491]
  L-seryl-[protein] + GDP-beta-L-fucose = 3-O-(alpha-L-fucosyl)-L-seryl-[protein] + GDP + H(+) [RHEA:63644]
Member: polyprenal reductase (EC 1.3.1.94); 3-oxo-5alpha-steroid 4-dehydrogenase (NADP(+)) (EC 1.3.1.22). Genes: Srd5a3 (ZOSHYP_R06256, A0A7L2KCX0)
  a di-trans,poly-cis-dolichal + NADP(+) = a di-trans,poly-cis-polyprenal + NADPH + H(+) [RHEA:80727]
  a 3-oxo-5alpha-steroid + NADP(+) = a 3-oxo-Delta(4)-steroid + NADPH + H(+) [RHEA:54384]
  androst-4-ene-3,17-dione + NADPH + H(+) = 5alpha-androstan-3,17-dione + NADP(+) [RHEA:50816]
  17beta-hydroxy-5alpha-androstan-3-one + NADP(+) = testosterone + NADPH + H(+) [RHEA:50820]
Other members. Genes: Dpm2 (ZOSHYP_R00198, A0A7L2K4E2), Ostc (ZOSHYP_R02992, A0A7L2K6M4), Ext1c (ZOSHYP_R04691, A0A7L2K8K0), Tmtc4 (ZOSHYP_R09708, A0A7L2K8R7), Galnt17 (ZOSHYP_R07011, A0A7L2KBP1), Tmtc3 (ZOSHYP_R05745, A0A7L2KCU9), Tmtc2 (ZOSHYP_R01260, A0A7L2KCW5), Galnt9 (ZOSHYP_R11480, A0A7L2KDI6), Dpm3 (ZOSHYP_R14560, A0A7L2KH70), Alg8 (ZOSHYP_R14057, A0A7L2KLQ3), Ddost_0 (ZOSHYP_R00448, A0A7L2KMV3), Rpn1 (ZOSHYP_R11771, A0A7L2KNM6), Ddost_1 (ZOSHYP_R15546, A0A7L2KP77), Galnt4 (ZOSHYP_R14565, A0A7L2KPK3), Pomt2 (ZOSHYP_R06329, A0A7L2KPU8), B4galt3_0 (ZOSHYP_R03875, A0A7L2KQW1), Ogt (ZOSHYP_R01585, A0A7L2KTQ4), Galnt1 (ZOSHYP_R13958, A0A7L2KTZ8), Dad1 (ZOSHYP_R08647, A0A7L2KU65), Magt1 (ZOSHYP_R03878, A0A7L2KU95), Rpn2 (ZOSHYP_R11963, A0A7L2KZ27), Alg9 (ZOSHYP_R02315, A0A7L2L650)
